Organism: Potamotrygon motoro. Proteins placed by automatic annotation (unreviewed entries).

Sub-pathway: 5-amino-1-(5-phospho-D-ribosyl)imidazole from N(2)-formyl-N(1)-(5-phospho-D-ribosyl)glycinamide
Step 2 of 2: phosphoribosylformylglycinamidine cyclo-ligase (EC 6.3.3.1); phosphoribosylamine--glycine ligase (EC 6.3.4.13); phosphoribosylglycinamide formyltransferase 1 (EC 2.1.2.2). Genes: GARS-AIRS-GART (Q76BB4)
  2-formamido-N(1)-(5-O-phospho-beta-D-ribosyl)acetamidine + ATP = 5-amino-1-(5-phospho-beta-D-ribosyl)imidazole + ADP + phosphate + H(+) [RHEA:23032]
  5-phospho-beta-D-ribosylamine + glycine + ATP = N(1)-(5-phospho-beta-D-ribosyl)glycinamide + ADP + phosphate + H(+) [RHEA:17453]
  N(1)-(5-phospho-beta-D-ribosyl)glycinamide + (6R)-10-formyltetrahydrofolate = N(2)-formyl-N(1)-(5-phospho-beta-D-ribosyl)glycinamide + (6S)-5,6,7,8-tetrahydrofolate + H(+) [RHEA:15053]

Pathway: IMP biosynthesis via de novo pathway (purine metabolism) in Potamotrygon motoro.
